L-leucine biosynthesis in Paracoccus halophilus

Class: Amino-acid biosynthesis. Proteins placed by automatic annotation (unreviewed entries).

Sub-pathway: L-leucine from 3-methyl-2-oxobutanoate
Step 1 of 4: 2-isopropylmalate synthase (EC 2.3.3.13). Genes: leuA (IT41_02975, A0A099F7B7)
  3-methyl-2-oxobutanoate + acetyl-CoA + H2O = (2S)-2-isopropylmalate + CoA + H(+) [RHEA:21524]
Step 2 of 4: 3-isopropylmalate dehydratase (EC 4.2.1.33). Genes: leuD (IT41_17090, A0A099EWL3), leuC (IT41_17080, A0A099EXD1)
  (2R,3S)-3-isopropylmalate = (2S)-2-isopropylmalate [RHEA:32287]
Step 3 of 4: 3-isopropylmalate dehydrogenase (EC 1.1.1.85). Genes: leuB (IT41_15020, A0A099EXJ2)
  (2R,3S)-3-isopropylmalate + NAD(+) = 4-methyl-2-oxopentanoate + CO2 + NADH [RHEA:32271]
Step 4 of 4: branched-chain-amino-acid transaminase (EC 2.6.1.42). Genes: ilvE (IT41_10545, A0A099F237)
  L-isoleucine + 2-oxoglutarate = (S)-3-methyl-2-oxopentanoate + L-glutamate [RHEA:24801]
  L-valine + 2-oxoglutarate = 3-methyl-2-oxobutanoate + L-glutamate [RHEA:24813]
  L-leucine + 2-oxoglutarate = 4-methyl-2-oxopentanoate + L-glutamate [RHEA:18321]
